L-arabinose degradation via L-ribulose in Amnibacterium flavum

Class: Carbohydrate degradation. Proteins placed by automatic annotation (unreviewed entries).

Sub-pathway: D-xylulose 5-phosphate from L-arabinose (bacterial route)
Step 1 of 3: L-arabinose isomerase (EC 5.3.1.4). Genes: araA (DDQ50_13165, A0A2V1HW33)
  beta-L-arabinopyranose = L-ribulose [RHEA:14821]
